Gut microbiome atlas model msp_0466: Cyanoamino acid metabolism
Organism: unclassified Sutterella (metagenomic species pangenome msp_0466)
7 reactions.
The model file names no subsystems; reactions are grouped by the subsystem or pathway that their identifiers have in BiGG, VMH, KEGG or MetaCyc, so a group may be only a fragment of its pathway.

1. gamma-Amino-gamma-cyanobutanoate aminohydrolase, EC 3.5.5.1
   NH3 + L-Glutamate → 2 H2O + H+ + 4-Amino-4-cyanobutanoic acid  (cytosol)

2. amygdalin beta-glucosidase, EC 3.2.1.117
   H2O + (R)-Amygdalin → D-Glucose + (R)-Prunasin  (cytosol)

3. (R)-Prunasin beta-D-glucohydrolase, EC 3.2.1.118
   H2O + (R)-Prunasin → D-Glucose + Mandelonitrile  (cytosol)

4. alpha-Aminopropiononitrile aminohydrolase, EC 3.5.5.1
   NH3 + Alanine → 2 H2O + H+ + alpha-Aminopropiononitrile  (cytosol)

5. (5-Glutamyl)-peptide:amino-acid 5-glutamyltransferase, EC 2.3.2.2
   L-Glutamate + L-3-Cyanoalanine ⇌ H2O + gamma-Glutamyl-beta-cyanoalanine  (cytosol)

6. nitrilase, EC 3.5.5.1
   NH3 + L-Alanine → 2 H2O + H+ + alpha-Aminopropiononitrile  (cytosol)

7. gamma-Glutamyl-beta-aminopropiononitrile amidohydrolase, EC 2.3.2.2
   L-Glutamate + 3-Aminopropiononitrile ⇌ H2O + gamma-Glutamyl-3-aminopropiononitrile  (cytosol)